Pathway: Lipopolysaccharide biosynthesis - Eikenella exigua
KEGG pathway eex00540
Organism: Eikenella exigua (Prokaryotes > Bacteria > Betaproteobacteria > Eikenella)
Projected from a reference pathway through KEGG orthologs, so not all of it need apply to this organism.
Class: Metabolism > Glycan biosynthesis and metabolism

KDO2-lipid A biosynthesis, Raetz pathway, LpxL-LpxM type (module M00060, partly present):
1) UDP-N-acetyl-alpha-D-glucosamine => UDP-3-O-(3-hydroxytetradecanoyl)-N-acetylglucosamine. (3R)-3-Hydroxytetradecanoyl-[acyl-carrier protein] + UDP-N-acetyl-alpha-D-glucosamine <=> Acyl-carrier protein + UDP-3-O-(3-hydroxytetradecanoyl)-N-acetylglucosamine (R04567, EC 2.3.1.129). Catalysed by UDP-N-acetylglucosamine acyltransferase: lpxA (EZJ17_00885).
2) UDP-3-O-(3-hydroxytetradecanoyl)-N-acetylglucosamine => UDP-3-O-(3-hydroxytetradecanoyl)-D-glucosamine. UDP-3-O-(3-hydroxytetradecanoyl)-N-acetylglucosamine + H2O <=> UDP-3-O-(3-hydroxytetradecanoyl)-D-glucosamine + Acetate (R04587, EC 3.5.1.108). Catalysed by UDP-3-O-[3-hydroxymyristoyl] N-acetylglucosamine deacetylase: EZJ17_09115.
3) UDP-3-O-(3-hydroxytetradecanoyl)-D-glucosamine => UDP-2,3-bis(3-hydroxytetradecanoyl)glucosamine. UDP-3-O-(3-hydroxytetradecanoyl)-D-glucosamine + (3R)-3-Hydroxytetradecanoyl-[acyl-carrier protein] <=> UDP-2,3-bis(3-hydroxytetradecanoyl)glucosamine + Acyl-carrier protein (R04550, EC 2.3.1.191). Catalysed by UDP-3-O-[3-hydroxymyristoyl] glucosamine N-acyltransferase: lpxD (EZJ17_00895).
4) UDP-2,3-bis(3-hydroxytetradecanoyl)glucosamine => Lipid X. UDP-2,3-bis(3-hydroxytetradecanoyl)glucosamine + H2O <=> UMP + Lipid X (R04549, EC 3.6.1.54). Catalysed by UDP-2,3-diacylglucosamine hydrolase: EZJ17_02280.
5) UDP-2,3-bis(3-hydroxytetradecanoyl)glucosamine + Lipid X => Lipid A disaccharide. UDP-2,3-bis(3-hydroxytetradecanoyl)glucosamine + Lipid X <=> UDP + Lipid A disaccharide (R04606, EC 2.4.1.182). Catalysed by lipid-A-disaccharide synthase: EZJ17_08855.
6) Lipid A disaccharide => 2,3,2'3'-Tetrakis(3-hydroxytetradecanoyl)-D-glucosaminyl-1,6-beta-D-glucosamine 1,4'-bisphosphate. ATP + Lipid A disaccharide <=> ADP + 2,3,2'3'-Tetrakis(3-hydroxytetradecanoyl)-D-glucosaminyl-1,6-beta-D-glucosamine 1,4'-bisphosphate (R04657, EC 2.7.1.130). Catalysed by tetraacyldisaccharide 4'-kinase: EZJ17_04130.
7) 2,3,2'3'-Tetrakis(3-hydroxytetradecanoyl)-D-glucosaminyl-1,6-beta-D-glucosamine 1,4'-bisphosphate => 3-Deoxy-D-manno-octulosonyl-lipid IV(A). 2,3,2'3'-Tetrakis(3-hydroxytetradecanoyl)-D-glucosaminyl-1,6-beta-D-glucosamine 1,4'-bisphosphate + CMP-3-deoxy-D-manno-octulosonate <=> 3-Deoxy-D-manno-octulosonyl-lipid IV(A) + CMP (R04658, EC 2.4.99.12). Catalysed by 3-deoxy-D-manno-octulosonic-acid transferase: EZJ17_00320.
8) 3-Deoxy-D-manno-octulosonyl-lipid IV(A) => KDO2-lipid IVA. 3-Deoxy-D-manno-octulosonyl-lipid IV(A) + CMP-3-deoxy-D-manno-octulosonate <=> KDO2-lipid IVA + CMP (R05074, EC 2.4.99.13). Catalysed by 3-deoxy-D-manno-octulosonic-acid transferase: EZJ17_00320.
9) KDO2-lipid IVA => Lauroyl-KDO2-lipid IV(A). Dodecanoyl-[acyl-carrier protein] + KDO2-lipid IVA <=> Lauroyl-KDO2-lipid IV(A) + Acyl-carrier protein (R05146, EC 2.3.1.241). Catalysed by Kdo2-lipid IVA lauroyltransferase/acyltransferase: EZJ17_08705.
10) Lauroyl-KDO2-lipid IV(A) => KDO2-lipid A. Reaction R05075. No gene is listed for this step.

Further reactions:
- Octadecanoyl-[acyl-carrier protein] + H. pylori KDO2-lipid IVA <=> Stearoyl-KDO2-lipid IVA + Acyl-carrier protein (R12193, EC 2.3.1.-). Catalysed by Kdo2-lipid IVA lauroyltransferase/acyltransferase: EZJ17_08705.
- 3-Deoxy-D-manno-octulosonyl-lipid IV(A) + CMP-3-deoxy-D-manno-octulosonate <=> Di[3-deoxy-D-manno-octulosonyl]-lipid IV(A) + CMP (R06285, EC 2.4.99.13). Catalysed by 3-deoxy-D-manno-octulosonic-acid transferase: EZJ17_00320.

Other genes on the map:
- EZJ17_03225: lipid
- waaC (EZJ17_09110): lipopolysaccharide heptosyltransferase I [K02841; EC 2.4.99.23]
- waaF (EZJ17_00675): lipopolysaccharide heptosyltransferase II [K02843; EC 2.4.99.24]
